FMN biosynthesis in Aliiroseovarius halocynthiae

Class: Cofactor biosynthesis. Proteins placed by automatic annotation (unreviewed entries).

Sub-pathway: FMN from riboflavin (ATP route)
Step 1 of 1: riboflavin kinase (EC 2.7.1.26); FAD synthase (EC 2.7.7.2). Genes: FIL88_01390 (A0A545SYK7)
  riboflavin + ATP = FMN + ADP + H(+) [RHEA:14357]
  FMN + ATP + H(+) = FAD + diphosphate [RHEA:17237]
